# Ascorbate and aldarate metabolism - Sphingomonas taxi
KEGG pathway stax00053
Organism: Sphingomonas taxi (Prokaryotes > Bacteria > Alphaproteobacteria > Sphingomonas)
Derived from the reference map by orthology, which does not show that the pathway is active here.
Class: Metabolism > Carbohydrate metabolism

UDP-GlcA/GalA biosynthesis, UDP-Glc => UDP-GlcA => UDP-GalA (module M00999, complete in this genome):
1. UDP-glucose => UDP-glucuronate. UDP-glucose + H2O + 2 NAD+ <=> UDP-glucuronate + 2 NADH + 2 H+ (R00286, EC 1.1.1.22). Catalysed by UDPglucose 6-dehydrogenase: MC45_15840, MC45_17705, MC45_17880.
2. UDP-glucuronate <=> UDP-D-galacturonate (R01385, EC 5.1.3.6). Catalysed by UDP-glucuronate 4-epimerase: MC45_00615, MC45_17650.

Further reactions:
  L-Gulonate <=> L-Gulono-1,4-lactone. L-Gulono-1,4-lactone + H2O <=> L-Gulonate (R02933, EC 3.1.1.17). Catalysed by gluconolactonase: MC45_02165.
  L-Galactose => L-Galactono-1,4-lactone. L-Galactose + NAD+ <=> L-Galactono-1,4-lactone + NADH + H+ (R07675, EC 1.1.1.122). Catalysed by D-threo-aldose 1-dehydrogenase: MC45_18180.
  2,5-Dioxopentanoate <=> 2-Oxoglutarate. 2,5-Dioxopentanoate + NADP+ + H2O <=> 2-Oxoglutarate + NADPH + H+ (R00264, EC 1.2.1.26). Catalysed by 2,5-dioxopentanoate dehydrogenase: MC45_10350.

Compounds on the reference map, across all species:
Pyruvate; 2-Oxoglutarate; UDP-glucose; Ascorbate; GDP-mannose; myo-Inositol; UDP-glucuronate; D-Glucuronate; D-Arabinose; D-Xylulose 5-phosphate; L-Arabinose; D-Galacturonate; 2,5-Dioxopentanoate; L-Arabinonate; D-Tagaturonate; UDP-D-galacturonate; 3-Dehydro-L-gulonate; D-Arabinono-1,4-lactone; 5-Dehydro-4-deoxy-D-glucarate; 2-Dehydro-3-deoxy-L-arabinonate; L-Gulonate; D-Glucarate; D-Arabinonate; D-Galactarate; L-Gulono-1,4-lactone; Monodehydroascorbate; L-Ribulose 5-phosphate; L-Arabinono-1,4-lactone; L-Galactono-1,4-lactone; 2-Hydroxy-3-oxopropanoate; Threonate; L-Galactose; GDP-L-galactose; D-Glucuronolactone; beta-D-Glucuronoside; 3-Dehydro-L-threonate; L-xylo-Hexulonolactone; L-Xylulose 5-phosphate; 2-Dehydro-3-deoxy-D-xylonate; 2-Dehydro-3-deoxy-D-glucarate; 1-Phospho-alpha-D-galacturonate; (4R,5S)-4,5,6-Trihydroxy-2,3-dioxohexanoate; D-Glucuronate 1-phosphate; L-Xylonate; L-Lyxonate; Dehydroascorbate; Dehydro-D-arabinono-1,4-lactone; 3-Dehydro-L-gulonate 6-phosphate; L-Gulose; L-Gulose 1-phosphate; GDP-L-gulose; beta-L-Galactose 1-phosphate; L-Galactonate; L-Ascorbate 6-phosphate; D-Galactaro-1,5-lactone; D-Galactaro-1,4-lactone; L-Galactono-1,5-lactone

Modules complete in this genome:
  UDP-GlcA/GalA biosynthesis, UDP-Glc => UDP-GlcA => UDP-GalA (M00999)

Related pathways:
  Citrate cycle (TCA cycle); Pentose and glucuronate interconversions; Fructose and mannose metabolism; Amino sugar and nucleotide sugar metabolism; Glyoxylate and dicarboxylate metabolism
